L-valine degradation in Podargus strigoides

Class: Amino-acid degradation. Proteins placed by automatic annotation (unreviewed entries).

Member: 3-hydroxyisobutyryl-CoA hydrolase (EC 3.1.2.4). Genes: Hibch (PODSTR_R02016, A0A7L4GZ09)
  3-hydroxy-2-methylpropanoyl-CoA + H2O = 3-hydroxy-2-methylpropanoate + CoA + H(+) [RHEA:20888]
